IMP biosynthesis via de novo pathway in Albidovulum inexpectatum

Class: Purine metabolism. Proteins placed by automatic annotation (unreviewed entries).

Sub-pathway: IMP from 5-formamido-1-(5-phospho-D-ribosyl)imidazole-4-carboxamide
Step 1 of 1: IMP cyclohydrolase (EC 3.5.4.10); phosphoribosylaminoimidazolecarboxamide formyltransferase (EC 2.1.2.3). Genes: purH (LV82_00515, A0A2S5JM05)
  IMP + H2O = 5-formamido-1-(5-phospho-D-ribosyl)imidazole-4-carboxamide [RHEA:18445]
  (6R)-10-formyltetrahydrofolate + 5-amino-1-(5-phospho-beta-D-ribosyl)imidazole-4-carboxamide = 5-formamido-1-(5-phospho-D-ribosyl)imidazole-4-carboxamide + (6S)-5,6,7,8-tetrahydrofolate [RHEA:22192]

Sub-pathway: N(1)-(5-phospho-D-ribosyl)glycinamide from 5-phospho-alpha-D-ribose 1-diphosphate
Step 1 of 2: amidophosphoribosyltransferase (EC 2.4.2.14). Genes: purF (LV82_01001, A0A2S5JJV6)
  5-phospho-beta-D-ribosylamine + L-glutamate + diphosphate = 5-phospho-alpha-D-ribose 1-diphosphate + L-glutamine + H2O [RHEA:14905]
Step 2 of 2: phosphoribosylamine--glycine ligase (EC 6.3.4.13). Genes: purD (LV82_02174, A0A2S5JFT8)
  5-phospho-beta-D-ribosylamine + glycine + ATP = N(1)-(5-phospho-beta-D-ribosyl)glycinamide + ADP + phosphate + H(+) [RHEA:17453]

Sub-pathway: N(2)-formyl-N(1)-(5-phospho-D-ribosyl)glycinamide from N(1)-(5-phospho-D-ribosyl)glycinamide (10-formyl THF route)
Step 1 of 1: phosphoribosylglycinamide formyltransferase 1 (EC 2.1.2.2). Genes: purN (LV82_01271, A0A2S5JIZ7)
  N(1)-(5-phospho-beta-D-ribosyl)glycinamide + (6R)-10-formyltetrahydrofolate = N(2)-formyl-N(1)-(5-phospho-beta-D-ribosyl)glycinamide + (6S)-5,6,7,8-tetrahydrofolate + H(+) [RHEA:15053]

Sub-pathway: 5-amino-1-(5-phospho-D-ribosyl)imidazole from N(2)-formyl-N(1)-(5-phospho-D-ribosyl)glycinamide
Step 1 of 2: phosphoribosylformylglycinamidine synthase (EC 6.3.5.3). Genes: purS (LV82_02343, A0A2S5JFB1), purL (LV82_00919, A0A2S5JJL7)
  N(2)-formyl-N(1)-(5-phospho-beta-D-ribosyl)glycinamide + L-glutamine + ATP + H2O = 2-formamido-N(1)-(5-O-phospho-beta-D-ribosyl)acetamidine + L-glutamate + ADP + phosphate + H(+) [RHEA:17129]
Step 1 of 2: phosphoribosylformylglycinamidine synthase (EC 6.3.5.3); glutaminase (EC 3.5.1.2). Genes: purQ (LV82_02344, A0A2S5JF55)
  N(2)-formyl-N(1)-(5-phospho-beta-D-ribosyl)glycinamide + L-glutamine + ATP + H2O = 2-formamido-N(1)-(5-O-phospho-beta-D-ribosyl)acetamidine + L-glutamate + ADP + phosphate + H(+) [RHEA:17129]
  L-glutamine + H2O = L-glutamate + NH4(+) [RHEA:15889]
Step 2 of 2: phosphoribosylformylglycinamidine cyclo-ligase (EC 6.3.3.1). Genes: purM (LV82_01270, A0A2S5JI67)
  2-formamido-N(1)-(5-O-phospho-beta-D-ribosyl)acetamidine + ATP = 5-amino-1-(5-phospho-beta-D-ribosyl)imidazole + ADP + phosphate + H(+) [RHEA:23032]

Sub-pathway: 5-amino-1-(5-phospho-D-ribosyl)imidazole-4-carboxylate from 5-amino-1-(5-phospho-D-ribosyl)imidazole (N5-CAIR route)
Step 1 of 2: 5-(carboxyamino)imidazole ribonucleotide synthase (EC 6.3.4.18). Genes: purK (LV82_00152, A0A2S5JL46)
  5-amino-1-(5-phospho-beta-D-ribosyl)imidazole + hydrogencarbonate + ATP = 5-carboxyamino-1-(5-phospho-D-ribosyl)imidazole + ADP + phosphate + 2 H(+) [RHEA:19317]
Step 2 of 2: 5-(carboxyamino)imidazole ribonucleotide mutase (EC 5.4.99.18). Genes: purE (LV82_00151, A0A2S5JLV2)
  5-carboxyamino-1-(5-phospho-D-ribosyl)imidazole + H(+) = 5-amino-1-(5-phospho-D-ribosyl)imidazole-4-carboxylate [RHEA:13193]

Sub-pathway: 5-amino-1-(5-phospho-D-ribosyl)imidazole-4-carboxamide from 5-amino-1-(5-phospho-D-ribosyl)imidazole-4-carboxylate
Step 1 of 2: phosphoribosylaminoimidazolesuccinocarboxamide synthase (EC 6.3.2.6). Genes: purC (LV82_02342, A0A2S5JEY1)
  5-amino-1-(5-phospho-D-ribosyl)imidazole-4-carboxylate + L-aspartate + ATP = (2S)-2-[5-amino-1-(5-phospho-beta-D-ribosyl)imidazole-4-carboxamido]succinate + ADP + phosphate + 2 H(+) [RHEA:22628]
Step 2 of 2: adenylosuccinate lyase (EC 4.3.2.2). Genes: LV82_02281 (A0A2S5JF10)
  (2S)-2-[5-amino-1-(5-phospho-beta-D-ribosyl)imidazole-4-carboxamido]succinate = 5-amino-1-(5-phospho-beta-D-ribosyl)imidazole-4-carboxamide + fumarate [RHEA:23920]
  N(6)-(1,2-dicarboxyethyl)-AMP = fumarate + AMP [RHEA:16853]
